L-cysteine biosynthesis in Aptenodytes patagonicus

Class: Amino-acid biosynthesis. Proteins placed by automatic annotation (unreviewed entries).

Sub-pathway: L-cysteine from L-homocysteine and L-serine
Step 2 of 2: cystathionine gamma-lyase (EC 4.4.1.1); homocysteine desulfhydrase (EC 4.4.1.2). Genes: Cth (FQA23_0008231, A0A8J4NUI5)
  L,L-cystathionine + H2O = 2-oxobutanoate + L-cysteine + NH4(+) [RHEA:14005]
  L-homocysteine + H2O = 2-oxobutanoate + hydrogen sulfide + NH4(+) + H(+) [RHEA:14501]
  L-homoserine = 2-oxobutanoate + NH4(+) [RHEA:24923]
  L-cysteine + H2O = hydrogen sulfide + pyruvate + NH4(+) + H(+) [RHEA:24931]
  L-selenocystathionine + H2O = L-selenocysteine + 2-oxobutanoate + NH4(+) [RHEA:31151]
